Path2Models BMID000000141261: Linoleic acid metabolism
Organism: Drosophila grimshawi
1 reaction and 6 genes.
The model assigns no subsystems; reactions are grouped by the KEGG pathway of their KEGG reaction, so a group may be only a fragment of its pathway. Arrows are two-way because the pipeline did not curate directions.

1. Phosphatidylcholine 2-acylhydrolase, EC 3.1.1.4
   linoleate + 1-acylglycerophosphocholine <-> a 1,2-diacyl-sn-glycero-3-phosphocholine + H2O  (intracellular)
   Genes: LOC6569743 [Dgri_GH14304] or GXIVsPLA2 [Dgri_GH14770] or iPLA2-VIA [Dgri_GH15489] or LOC6569247 [Dgri_GH17900] or sPLA2 [Dgri_GH21166] or GIIIspla2 [Dgri_GH24101]

Genes: LOC6569743, GXIVsPLA2, iPLA2-VIA, LOC6569247, sPLA2, GIIIspla2